Aspergillus glaucus v1 (Aspgl1)
===============================

Carbohydrate-active enzymes of this genome, by CAZy family (JGI protein ids).
Taxonomy ID: 41413
Lineage: cellular organisms; Eukaryota; Opisthokonta; Fungi; Dikarya; Ascomycota; saccharomyceta; Pezizomycotina; leotiomyceta; Eurotiomycetes; Eurotiomycetidae; Eurotiales; Aspergillaceae; Aspergillus; Aspergillus subgen. Aspergillus
PMID: 28196534
Glycoside Hydrolases (GH) in 157 proteins; GlycosylTransferases (GT) in 98 proteins; Polysaccharide Lyases (PL) in 7 proteins; Carbohydrate Esterases (CE) in 13 proteins; Auxiliary Activitys (AA) in 48 proteins; Carbohydrate-Binding Modules (CBM) in 31 proteins

GH1
  139033
GH2
  26160
  133945
  37590
  158093
  33078
GH3
  59728
  72668
  118909
  75945
  38822
  141708
  64509
  69522
  168696
  122714
  133466
  73965
  42510
  118502
  38817
GH5
  124657
  158378
  122065
  121595
  394290
  138222
GH5+CBM1
  68490
GH7
  62893
GH10
  75292
  150015
GH12
  120778
GH13
  32673
  42731
  30151
  322068
GH13+GT5
  77816
  37103
GH15
  129204
  122562
  119205
GH16
  49382
  62203
  93662
  69510
  76234
  65258
  49099
  51635
  63910
GH17
  36499
  46556
  36971
  48246
GH18
  52421
  76858
  1505414
  26743
  58062
  58005
  62554
  121068
  121816
  1367205
  69961
  33539
GH18+CBM18+GH18
  47153
GH20
  742922
GH24
  24476
GH27
  65976
GH28
  41736
  58421
GH31
  128454
  32291
  81177
  72253
  1490497
GH32
  41924
  40424
  131303
  120707
GH35
  163873
GH36
  139637
  25895
GH37
  129502
GH38
  179935
GH42
  1515845
GH43
  37888
  1458093
  26565
  62591
  52222
  125619
  85439
  151549
GH47
  164057
  1492479
  162030
  21235
  129706
GH49
  32556
GH51
  28323
  31264
GH53
  41606
GH55
  118166
  129838
  47205
GH63
  68300
GH65+CBMnc
  180405
GH67
  77709
GH71
  69974
GH71+CBM24+CBM24
  125194
GH72
  679718
  53120
  33198
GH72+CBM43
  32612
  137105
  36968
  74931
GH75
  51703
GH76
  23987
  135229
  43315
  53202
  39625
  148300
  124088
GH78
  43312
  1512325
  39002
GH79
  181030
  54468
  40501
GH81
  121061
GH92
  68579
  67168
  25127
GH93
  51260
GH105
  63490
  45328
  78157
GH106
  39149
GH114
  47279
GH125
  116910
GH128
  1320429
GH131
  125325
GH132
  100888
  51149
GH135
  47280
GH142
  45544
GHnc
  1516059
  24388
  43394
  119615
GT1
  167338
  138513
  62839
  437064
  517841
  82929
  115971
  75506
  51423
  74542
  28820
  125701
  182493
GT2
  84154
  65642
  30448
  39376
  50030
  50961
  49329
  135250
  35286
  83674
  125048
  126821
  158501
GT4
  45438
  82362
  162094
  22706
  51550
  119337
GT8
  79684
  35098
  78799
  52772
GT15
  48648
  132628
  176901
GT20
  137267
  42241
  126324
  82511
  129599
  346953
  68846
GT21
  48498
GT22
  68054
  62564
  120566
  71826
GT24
  136989
GT31
  880664
  45426
GT32
  131774
  142582
  67299
GT33
  40787
GT34
  148461
  30875
GT39
  31172
  141711
  302492
GT41
  121344
GT48
  36969
GT50
  127392
GT57
  66602
  42019
GT58
  28180
GT59
  130512
GT62
  120536
  75631
  163042
GT66
  117354
GT69
  45372
  43252
GT71
  52891
  38247
  44935
  27803
  53435
  51502
  44206
GT76
  49656
GT90
  77756
  138221
  1251786
  77541
  56028
GTnc
  66737
  44253
  117806
  118082
  66565
  52524
  23972
PL1
  98146
  73031
  70443
PL3
  134307
  69248
PL4
  25373
PL26
  122551
CE1
  129062
  21213
CE4
  40966
CE5
  148132
  1504135
CE9
  755026
CE12
  39385
CE16
  53164
  349652
CEnc
  85896
  36790
AA1
  52685
  83680
  40581
  63847
  72045
  1051224
AA2
  152227
  182752
AA3
  1193715
  1515688
  30314
  179713
  132688
  135598
  138900
  77265
  52069
  40390
  63668
  25232
  170304
  61388
  35402
  41633
  1212441
  133560
  46383
  182486
  120812
  77685
  168324
  45840
AA4
  182012
  40661
AA6
  44560
AA7
  29893
  29356
AA8
  137084
AA8+AA3
  53122
AA9
  66820
  68243
  133475
AA9+CBM1
  137994
AA11
  31447
  48592
AA16
  118036
CBM13
  44862
CBM14
  78496
CBM18+CE4
  41904
CBM18+GH16
  143296
CBM32
  32757
CBM32+AA5
  52346
CBM48
  169189
  603039
CBM50
  124396
  63882
  126744
  1296037
CBM50+CBM50
  56230
CBM50+CBM50+CBM18+GH18
  40729
  73421
CBM50+CBM50+CBM50
  1499907
  35197
CBM50+CBM50+CBM50+CBM50
  156783
CBM50+CBM50+CBM50+CBM50+CBM50
  72652
CBM87+CE18
  47278